1891186.3 (emmamglass/ProbioticsAndWomensHealth): Glycine, serine and threonine metabolism
Organism: Vibrio aphrogenes
33 reactions and 40 genes.
The model file names no subsystems; reactions are grouped by the subsystem or pathway that their identifiers have in BiGG, VMH, KEGG or MetaCyc, so a group may be only a fragment of its pathway.
Gene identifiers with a prefix, such as rut:FIU92_06605, appear to be sequence matches in KEGG and can belong to other species.

- Creatine + H2O → Urea + Sarcosine in the cytosol. Creatine amidinohydrolase (EC 3.5.3.3), encoded by rut:FIU92_06605.
- NAD + 3-Phosphoglycerate ⇌ 3-Phosphonooxypyruvate + NADH + H+ in the cytosol. Phosphoglycerate Dehydrogenase (EC 1.1.1.95), encoded by vfm:VFMJ11_2211.
- 2-Oxoglutarate + phosphoserine ⇌ L-Glutamate + 3-Phosphonooxypyruvate in the cytosol. 3Php Transaminase (EC 2.6.1.52), encoded by vhr:AL538_16340.
- L-Aspartate4-semialdehyde + L-Glutamate ⇌ L-2,4-Diaminobutyrate + 2-Oxoglutarate in the cytosol. L-2,4-diaminobutyrate:2-oxoglutarate 4-aminotransferase (EC 2.6.1.-, 2.6.1.76), encoded by vni:VIBNI_A2072 or mmob:F6R98_00885 or gho:AL542_00885.
- L-Glutamate + Glyoxalate ⇌ 2-Oxoglutarate + Glycine in the cytosol. Glycine Transaminase (EC 2.6.1.4, 2.6.1.44), encoded by vas:GT360_12730.
- Glycine + H+ + Lipoylprotein ⇌ S-Aminomethyldihydrolipoylprotein + CO2 in the cytosol. Glycine-Cleavage Complex (Lipoylprotein), Mitochondrial (EC 1.4.4.2), encoded by van:VAA_00997.
- Tetrahydrofolate + S-Aminomethyldihydrolipoylprotein ⇌ NH3 + 5-10-Methylenetetrahydrofolate + Dihydrolipolprotein in the cytosol. S-Aminomethyldihydrolipoylprotein:(6S)-Tetrahydrofolate Aminomethyltransferase (Ammonia-Forming) (EC 2.1.2.10), encoded by vcc:FAZ90_22450 or nio:NITINOP_1918.
- L-Serine + Tetrahydrofolate ⇌ H2O + Glycine + 5-10-Methylenetetrahydrofolate in the cytosol. 5,10-Methylenetetrahydrofolate:glycine hydroxymethyltransferase (EC 2.1.2.1), encoded by aji:C0Z10_10315 or vbr:A6E01_03250.
- Glyoxalate + L-Serine ⇌ Hydroxypyruvate + Glycine in the cytosol. Serine--Glyoxylate Aminotransferase (EC 2.6.1.45), encoded by vas:GT360_12730.
- Acetyl-CoA + Glycine ⇌ CoA + L-2-Amino-acetoacetate in the cytosol. Acetyl-Coa:Glycine C-Acetyltransferase (EC 2.3.1.29), encoded by pds:CAY62_07440.
- L-Threonine + NAD ⇌ L-2-Amino-acetoacetate + NADH + H+ in the cytosol. L-Threonine:NAD+ oxidoreductase (EC 1.1.1.103), encoded by vas:GT360_19340.
- L-Allothreonine ⇌ Glycine + Acetaldehyde in the cytosol. Rxn0-5234.M.Chlamyexp.L-Allo-Threonine (EC 4.1.2.48, 4.1.2.49, 4.1.2.5), encoded by vfl:AL536_02010.
- L-Threonine ⇌ Glycine + Acetaldehyde in the cytosol. Threonine Aldolase (EC 4.1.2.5), encoded by vfl:AL536_02010.
- Pyruvate + L-Serine ⇌ L-Alanine + Hydroxypyruvate in the cytosol. Serine--Pyruvate Aminotransferase (EC 2.6.1.51), encoded by vas:GT360_12730.
- NADP + Glycerate ⇌ NADPH + H+ + Hydroxypyruvate in the cytosol. D-Glycerate Dehydrogenase (EC 1.1.1.79, 1.1.1.81), encoded by rfo:REIFOR_02446.
- NAD + Glycerate ⇌ NADH + H+ + Hydroxypyruvate in the cytosol. D-Glycerate Dehydrogenase (EC 1.1.1.26, 1.1.1.29, 1.1.1.81), encoded by rfo:REIFOR_02446 or vfu:vfu_A00756.
- Dihydrolipolprotein + NAD ⇌ Lipoylprotein + NADH + H+ in the cytosol. dihydrolipoylprotein:NAD+ oxidoreductase (EC 1.8.1.4), encoded by aoe:Clos_2147 or vas:GT360_12095.
- (2S)-2-acetamido-4-aminobutanoate + H2O ⇌ Acetate + L-2,4-Diaminobutyrate in the cytosol. N2-acetyl-L-2,4-diaminobutanoate amidohydrolase (EC 3.5.1.-, 3.5.1.125), encoded by daa:AKL17_0185 or echi:FKX85_16955.
- Acetyl-CoA + L-2,4-Diaminobutyrate → N-gamma-Acetyldiaminobutyrate + CoA + H+ in the cytosol. L-2,4-diaminobutyrate acetyltransferase (EC 2.3.1.178), encoded by vfl:AL536_01490.
- N-gamma-Acetyldiaminobutyrate ⇌ Ectoine + H2O in the cytosol. Ectoine hydro-lyase (EC 4.2.1.108), encoded by gho:AL542_00880.
- Betaine aldehyde + H2O + NAD ⇌ BET + NADH + 2 H+ in the cytosol. Betaine-Aldehyde Dehydrogenase (EC 1.2.1.8), encoded by hdi:HDIA_4710.
- H2O + NADP + Betaine aldehyde ⇌ NADPH + 2 H+ + BET in the cytosol. P-Cumic Alcohol:Nadp+ Oxidoreductase (EC 1.2.1.8), encoded by hdi:HDIA_4710.
- phosphoserine + H2O → Phosphate + L-Serine in the cytosol. L-O-Phosphoserine phosphohydrolase (EC 3.1.3.3), encoded by vsp:VS_2458.
- L-Serine + Indoleglycerol phosphate ⇌ H2O + L-Tryptophan + Glyceraldehyde3-phosphate in the cytosol. Tryptophan Synthase (EC 4.2.1.20), encoded by vsp:VS_1971 or vta:A0364.
- L-Serine → NH3 + Pyruvate in the cytosol. L-Serine Ammonia-Lyase (EC 4.2.1.13, 4.3.1.17, 4.3.1.19), encoded by vct:JV59_39170 or vsa:VSAL_I1343.
- L-Serine + CDP-diacylglycerol ⇌ CMP + H+ + ps_BS in the cytosol. Cdp-Diacylglycerol:L-Serine 3-Phosphatidyltransferase (EC 2.7.8.8), encoded by vsp:VS_2982.
- ATP + L-Aspartate ⇌ ADP + 4-Phospho-L-aspartate in the cytosol. Aspartate Kinase (EC 2.7.2.4), encoded by vag:N646_1807 or vfl:AL536_01505 or vni:VIBNI_A3599 or vej:VEJY3_02230.
- 4-Phospho-L-aspartate + NADPH + H+ ⇌ NADP + Phosphate + L-Aspartate4-semialdehyde in the cytosol. Aspartate-Semialdehyde Dehydrogenase (EC 1.2.1.11), encoded by vfu:vfu_A01216 or vbr:A6E01_04045 or kci:CKCE_0405.
- NAD + L-Homoserine ⇌ NADH + H+ + L-Aspartate4-semialdehyde in the cytosol. Homoserine Dehydrogenase (EC 1.1.1.3), encoded by vni:VIBNI_A3599 or vej:VEJY3_02230.
- NADP + L-Homoserine ⇌ NADPH + H+ + L-Aspartate4-semialdehyde in the cytosol. Homoserine Dehydrogenase (EC 1.1.1.3), encoded by vni:VIBNI_A3599 or vej:VEJY3_02230.
- ATP + L-Homoserine → ADP + H+ + O-Phospho-L-homoserine in the cytosol. ATP:L-homoserine O-phosphotransferase (EC 2.7.1.39), encoded by vej:VEJY3_02235.
- O-Phospho-L-homoserine + H2O → Phosphate + L-Threonine in the cytosol. O-Phospho-L-homoserine phospho-lyase (adding water) (EC 4.2.3.1, 4.2.99.2), encoded by vct:JV59_36790 or cft:CFF04554_1068.
- L-Threonine → NH3 + 2-Oxobutyrate in the cytosol. L-serine dehydratase (EC 4.3.1.19), encoded by vct:JV59_39170.